Urea cycle in Lichtheimia corymbifera JMRC:FSU:9682

Class: Nitrogen metabolism. Proteins placed by automatic annotation (unreviewed entries).

Sub-pathway: L-ornithine and urea from L-arginine
Step 1 of 1: arginase (EC 3.5.3.1). Genes: LCOR_03815.1 (A0A068RRR8)
  L-arginine + H2O = urea + L-ornithine [RHEA:20569]
